Regulon: SapurV1A.0015s0850 targets
Species: Salix purpurea
Database: PlantRegMap
Method: promoter motif matches that lie in conserved elements or pass the FunTFBS conservation filter

Targets with a functional binding site (FunTFBS) (45):
SapurV1A.0003s0130, SapurV1A.0008s0910, SapurV1A.0010s0390, SapurV1A.0014s1010, SapurV1A.0020s0130, SapurV1A.0021s0350, SapurV1A.0035s0300, SapurV1A.0044s0540, SapurV1A.0048s0420, SapurV1A.0049s0130, SapurV1A.0052s0450, SapurV1A.0052s0460, SapurV1A.0053s0800, SapurV1A.0054s0380, SapurV1A.0066s0290, SapurV1A.0079s0080, SapurV1A.0098s0140, SapurV1A.0105s0220, SapurV1A.0119s0130, SapurV1A.0158s0510, SapurV1A.0162s0060, SapurV1A.0191s0320, SapurV1A.0231s0130, SapurV1A.0236s0470, SapurV1A.0245s0180,
SapurV1A.0295s0250, SapurV1A.0377s0150, SapurV1A.0380s0110, SapurV1A.0493s0190, SapurV1A.0573s0260, SapurV1A.0584s0040, SapurV1A.0585s0030, SapurV1A.0677s0130, SapurV1A.0715s0100, SapurV1A.0878s0080, SapurV1A.1163s0030, SapurV1A.1256s0030, SapurV1A.1581s0080, SapurV1A.1622s0060, SapurV1A.1660s0020, SapurV1A.1868s0010, SapurV1A.1887s0060, SapurV1A.1963s0010, SapurV1A.2292s0050, SapurV1A.3352s0030

Targets with a motif in a conserved element (74):
SapurV1A.0532s0230, SapurV1A.0058s0420, SapurV1A.0111s0030, SapurV1A.0085s0370, SapurV1A.0009s0490, SapurV1A.0018s0650, SapurV1A.1624s0040, SapurV1A.0595s0070, SapurV1A.0003s0520, SapurV1A.0249s0150, SapurV1A.0059s0210, SapurV1A.0140s0150, SapurV1A.1144s0140, SapurV1A.0027s0350, SapurV1A.0711s0100, SapurV1A.0664s0120, SapurV1A.1226s0030, SapurV1A.0021s0050, SapurV1A.1165s0120, SapurV1A.0480s0020, SapurV1A.1617s0070, SapurV1A.0081s0600, SapurV1A.0061s0380, SapurV1A.0374s0140, SapurV1A.0219s0440,
SapurV1A.0024s0810, SapurV1A.0285s0230, SapurV1A.0385s0070, SapurV1A.0135s0510, SapurV1A.1219s0020, SapurV1A.1475s0010, SapurV1A.0042s0660, SapurV1A.1248s0040, SapurV1A.0093s0230, SapurV1A.4033s0010, SapurV1A.0012s0880, SapurV1A.0442s0310, SapurV1A.0223s0330, SapurV1A.0112s0190, SapurV1A.0173s0070, SapurV1A.0684s0080, SapurV1A.0801s0090, SapurV1A.0554s0200, SapurV1A.3144s0020, SapurV1A.0017s0770, SapurV1A.1321s0020, SapurV1A.0784s0060, SapurV1A.0357s0010, SapurV1A.1177s0050, SapurV1A.1248s0030,
SapurV1A.0124s0260, SapurV1A.0148s0060, SapurV1A.2087s0030, SapurV1A.0034s0640, SapurV1A.0168s0290, SapurV1A.0224s0090, SapurV1A.0401s0170, SapurV1A.0105s0390, SapurV1A.0008s0850, SapurV1A.0716s0170, SapurV1A.2879s0010, SapurV1A.0569s0190, SapurV1A.0270s0270, SapurV1A.0458s0260, SapurV1A.2868s0030, SapurV1A.0308s0250, SapurV1A.0242s0090, SapurV1A.0749s0140, SapurV1A.0004s0100, SapurV1A.0051s0330, SapurV1A.0224s0160, SapurV1A.0418s0160, SapurV1A.0932s0180, SapurV1A.0053s0570
